Organism: Homo sapiens
Evidence: text mining, prediction, high-throughput screens or automatic expansion of pathway diagrams; not curated as such by hand

Text-mined or predicted regulation:
- FOS (Protein c-Fos) regulates transcription of [this gene product] [PAZAR, DoRothEA confidence D; PMID 20139302]
- Transcription factors without a cited paper, each regulates transcription of [this gene product]: ARID3A, ATF3, ATF4, ATF7, BACH2, BATF, BCL11A, BCL6, BHLHE22, CREB1, CREM, CTCFL, E2F1, E2F4, E2F6, E2F7, ELF1, ERG, ETV1, FLI1, FOSL1, FOSL2, FOXP2, GABPA, HBP1, HIF1A, HSF1, JUND, KDM5B, KLF1, KLF5, KLF6, KLF9, MAF, MAFB, MAFF, MAX, MBD2, MEF2A, MEF2C, MXI1, MYB, MYC, MYCN, MYNN, NEUROD1, NFE2, NFE2L2, NFKB1, NFKB2, NR2F1, NR2F2, NR3C1, NR5A2, NRF1, PAX5, PGR, PKNOX1, POU2F2, RBPJ, RELA, RUNX1, RUNX3, RXRA, SMAD4, SNAI2, SOX6, SOX9, TBX21, TCF12, TCF3, TCF7L2, TERF1, TERF2, TFAP2A, TFAP4, THAP1, TP63, TP73, USF1, YY1, ZEB1, ZFX, ZHX2, ZNF143, ZNF175 [ReMap, DoRothEA confidence D]; ATF1, MEIS2, PBX2, RARA [JASPAR, ReMap, DoRothEA confidence C]; BHLHE40 [HOCOMOCO, ReMap, DoRothEA confidence C]; CEBPA, FOXA1, GATA2, GATA3, MITF, STAT1, TAL1 [PAZAR, DoRothEA confidence D]; CTCF, EGR1, ESR1, ETS1, SPI1, ZNF263 [PAZAR, ReMap, DoRothEA confidence B]; FOXK2, MBD1, MNT, ZNF384, ZNF740 [ARACNe-GTEx, ReMap, DoRothEA confidence C]; HNF4A [HOCOMOCO, PAZAR, DoRothEA confidence C]; NFYA, SP1 [ENCODE-proximal, ReMap, DoRothEA confidence D]; PBX3 [ENCODE-proximal]; TFAP2C [HOCOMOCO, PAZAR, ReMap, DoRothEA confidence B]

Target: ANKRD11
Identifier: Q6UB99
Protein name: Ankyrin repeat domain-containing protein 11